L-homocysteine biosynthesis in Halobellus limi

Class: Amino-acid biosynthesis. Proteins placed by automatic annotation (unreviewed entries).

Sub-pathway: L-homocysteine from S-adenosyl-L-homocysteine
Step 1 of 1: adenosylhomocysteinase (EC 3.13.2.1). Genes: ahcY (SAMN04488133_1280, A0A1H5WIA2)
  S-adenosyl-L-homocysteine + H2O = L-homocysteine + adenosine [RHEA:21708]
